MapMan bin: External stimuli response > virus
Species: Glycine max
Database: MapMan bin assignment (PLAZA 5.0)
Identifier: 26.11
Parent bin: External stimuli response
Child terms with annotated genes: External stimuli response > virus > virus movement (18); External stimuli response > virus > tobamovirus multiplication (18); External stimuli response > virus > virus infection (6)

External stimuli response > virus > virus movement (18):
Glyma.03G029501, LOC100775289, LOC100781414, LOC100781821, LOC100784759, LOC100786830, LOC100795002, LOC100795973, LOC100800560, LOC100801285, LOC100806098, LOC100808107, LOC100809227, LOC100810212, LOC100811615, LOC100813400, LOC100817574, LOC100818939

External stimuli response > virus > tobamovirus multiplication (18):
- LOC100305570 (uncharacterized LOC100305570)
- LOC100499793 (ADP-ribosylation factor-like protein 8a)
- LOC100526879 (ADP-ribosylation factor-like protein 8a)
- LOC100776101 (ADP-ribosylation factor-like protein 8A-like)
- LOC100776183 (tobamovirus multiplication protein 3)
- LOC100777331 (tobamovirus multiplication protein 1)
- LOC100781243 (tobamovirus multiplication protein 3)
- LOC100782852 (tobamovirus multiplication protein 3)
- LOC100791911 (tobamovirus multiplication protein 2A)
- LOC100793680 (tetraspanin domain-containing protein)
- LOC100801039 (ADP-ribosylation factor-like protein 8c)
- LOC100802255 (tobamovirus multiplication protein 1)
- LOC100811134 (protein TOM THREE HOMOLOG 1-like)
- LOC100813690 (tobamovirus multiplication protein 2B)
- LOC100814212 (uncharacterized LOC100814212)
- LOC100814973 (tobamovirus multiplication protein 1)
- LOC100815033 (tobamovirus multiplication protein 2A)
- LOC100819701 (tobamovirus multiplication protein 2B)

External stimuli response > virus > virus infection (6):
LOC100806669, LOC100815978, LOC100783639, LOC100813188, LOC100797445, LOC100805646
